# Chromatin organisation > post-translational histone modification > histone arginine methylation > TDRD3-TOP3B methyl-arginine reader complex > topoisomerase component TOP3b

Organism: Saccharum spontaneum
Source: MapMan bin assignment (PLAZA 5.0)

Genes assigned to this bin (2):
- Sspon.02G0011100-1A
- Sspon.02G0011100-2B

Identifier: 12.3.4.3.2
Parent bin: Chromatin organisation > post-translational histone modification > histone arginine methylation > TDRD3-TOP3B methyl-arginine reader complex
